Tyrosine metabolism - Haloarcula hispanica N601
KEGG pathway hhn00350
Organism: Haloarcula hispanica N601 (Prokaryotes > Archaea > Methanobacteriota > Haloarcula)
Projected from a reference pathway through KEGG orthologs, so not all of it need apply to this organism.
Class: Metabolism > Amino acid metabolism

Reactions
  L-Tyrosine <=> 3-(4-Hydroxyphenyl)pyruvate. L-Tyrosine + 2-Oxoglutarate <=> 3-(4-Hydroxyphenyl)pyruvate + L-Glutamate (R00734, EC 2.6.1.1, 2.6.1.9). Catalysed by aspartate aminotransferase: HISP_03685, HISP_10280, HISP_16825; histidinol-phosphate aminotransferase: HISP_05705.
  L-Tyrosine => Tyramine. L-Tyrosine <=> Tyramine + CO2 (R00736, EC 4.1.1.25). Catalysed by tyrosine decarboxylase / aspartate 1-decarboxylase: HISP_11840.
  Succinate semialdehyde => Succinate. Succinate semialdehyde + NAD+ + H2O <=> Succinate + NADH + H+ (R00713, EC 1.2.1.16). Catalysed by succinate-semialdehyde dehydrogenase / glutarate-semialdehyde dehydrogenase: HISP_16870.
  Succinate semialdehyde => Succinate. Succinate semialdehyde + NADP+ + H2O <=> Succinate + NADPH + H+ (R00714, EC 1.2.1.16, 1.2.1.79). Catalysed by succinate-semialdehyde dehydrogenase / glutarate-semialdehyde dehydrogenase: HISP_16870.
  3,4-Dihydroxyphenylethyleneglycol <=> 3,4-Dihydroxymandelaldehyde. 3,4-Dihydroxyphenylethyleneglycol + NAD+ <=> 3,4-Dihydroxymandelaldehyde + NADH + H+ (R04880, EC 1.1.1.1). Catalysed by alcohol dehydrogenase: HISP_04840.
